Organism: Trochodendron aralioides
Source: MapMan bin assignment (PLAZA 5.0)

1,3-alpha-D-xylosyltransferase (2):
TAR374G1459, TAR629G0966

2-keto-3-deoxymanno-octulosonic acid (KDO) (4):
TAR362G0002, TAR365G0817, TAR629G1246, TAR636G3127

MapMan bin: Cell wall organisation > pectin > rhamnogalacturonan II > biosynthesis
Identifier: 21.3.3.1
Parent bin: Cell wall organisation > pectin > rhamnogalacturonan II
Child terms with annotated genes: Cell wall organisation > pectin > rhamnogalacturonan II > biosynthesis > 1,3-alpha-D-xylosyltransferase (2); Cell wall organisation > pectin > rhamnogalacturonan II > biosynthesis > 2-keto-3-deoxymanno-octulosonic acid (KDO) biosynthesis (4)
